# Coenzyme metabolism > iron-sulfur cluster assembly machinery > mitochondrial ISC system > assembly phase > cysteine desulfurase (NFS1)

Organism: Dioscorea dumetorum
Source: MapMan bin assignment (PLAZA 5.0)

Genes assigned to this bin (2):
- DDU222G0001
- DDU565G0174

Identifier: 7.11.2.1.1
Parent bin: Coenzyme metabolism > iron-sulfur cluster assembly machinery > mitochondrial ISC system > assembly phase
